2-oxoglutarate decarboxylation to succinyl-CoA

Organism: Solanum melongena
Source: EggplantCyc enzyme list, placed on PMN pathways by enzyme name (computationally predicted pathway/genome database)

Reaction steps:
1. 2-oxoglutarate + a [2-oxoglutarate dehydrogenase E2 protein] N6-lipoyl-L-lysine + H+ => a [2-oxoglutarate dehydrogenase E2 protein] N6-S-succinyldihydrolipoyl-L-lysine + CO2 (EC 1.2.4.2; 2OXOGLUTDECARB-RXN)
   enzyme: 2-oxoglutarate decarboxylase, encoded by SME2.5_00043.1_G00017.1
   follows step 3
2. coenzyme A + a [2-oxoglutarate dehydrogenase E2 protein] N6-S-succinyldihydrolipoyl-L-lysine => succinyl-CoA + a [2-oxoglutarate dehydrogenase E2 protein] N6-dihydrolipoyl-L-lysine (EC 2.3.1.61; RXN0-1147)
   enzyme: dihydrolipoyltranssuccinylase, encoded by SME2.5_00098.1_G00017.1
3. a [2-oxoglutarate dehydrogenase E2 protein] N6-dihydrolipoyl-L-lysine + NAD+ => a [2-oxoglutarate dehydrogenase E2 protein] N6-lipoyl-L-lysine + NADH + H+ (EC 1.8.1.4; RXN-7716)
   no enzyme is linked to this step in the database

Genes (2): SME2.5_00043.1_G00017.1, SME2.5_00098.1_G00017.1

Identifier: PWY-5084
Synonyms: 2-oxoglutarate dehydrogenase complex; 2-ketoglutarate dehydrogenase complex; 2-oxoglutarate dehydrogenase system; 2-ketoglutarate dehydrogenase system; α-ketoglutarate dehydrogenase system
Pathway class: Respiration
Evidence in the reference record: experimental

Summary (from the reference record of this pathway):
General Information: 2-oxo acid dehydrogenase complexes convert 2-oxo acids to the corresponding acyl-CoA derivatives and produce NADH and CO2 in an irreversible reaction. Five members of this family are known at present, including the pyruvate decarboxylase complex (PDHC, see pyruvate decarboxylation to acetyl CoA), the α-ketoglutarate dehydrogenase complex (OGDHC; this pathway) and the glycine decarboxylase complex (GDHC; see photorespiration). They all function at strategic points in (usually aerobic) catabolic pathways and are subject to stringent control [PMID 9655933]. With the exception of GDHC, the 2-oxo acid dehydrogenase complexes share a common structure. They consist of three main components, namely a 2-oxo acid dehydrogenase (E1), a dihydrolipoamide acyltransferase (E2), and dihydrolipoamide dehydrogenase (E3). In mitochondria, the E1 component is a heterodimer composed of two subunits. E1, which contains a thiamin diphosphate cofactor, catalyzes the binding of the 2-oxo acid to the lipoyl group of E2, which then transfers an acyl group (the nature of the acyl group depends on the particular enzyme) to coenzyme A, forming an acyl-CoA, while reducing the lipoyl group to dihydrolipoyl. E3 then transfers the protons to NAD+, forming NADH and restoring the dihydrolipoyllysine group back to lipoyllysine. The pathway illustrated here presents the reactions catalyzed by the α-ketoglutarate dehydrogenase complex, a key enzyme of the TCA cycle II (plants and fungi). These reactions are summarized by the general reaction 2-oxoglutarate + coenzyme A + NAD+ → succinyl-CoA + CO2 + NADH.
